A KEGG organism pathway
Organism: Thermococcus barophilus (Prokaryotes > Archaea > Methanobacteriota > Thermococcus)
Genes are placed on KEGG's reference pathway by orthology. The organism may not use every step.
Only part of this genome's gene assignments is listed here.

## Reactions
  L-Aspartate => 4-Phospho-L-aspartate. ATP + L-Aspartate <=> ADP + 4-Phospho-L-aspartate (R00480, EC 2.7.2.4). Catalysed by aspartate kinase: TERMP_00416.
  Sulfate => Adenylyl sulfate. ATP + Sulfate <=> Diphosphate + Adenylyl sulfate (R00529, EC 2.7.7.4). Catalysed by sulfate adenylyltransferase: TERMP_02058.
  Pyruvate + L-Aspartate 4-semialdehyde => (2S,4S)-4-Hydroxy-2,3,4,5-tetrahydrodipicolinate. L-Aspartate 4-semialdehyde + Pyruvate <=> (2S,4S)-4-Hydroxy-2,3,4,5-tetrahydrodipicolinate + H2O (R10147, EC 4.3.3.7). Catalysed by 4-hydroxy-tetrahydrodipicolinate synthase: TERMP_00647, TERMP_00875.

## Other genes on the map
  TERMP_00413: aspartate-semialdehyde dehydrogenase [K00133; EC 1.2.1.11]

Name of this pathway: Monobactam biosynthesis - Thermococcus barophilus
KEGG pathway tba00261
Class: Metabolism > Biosynthesis of other secondary metabolites
